A KEGG organism pathway
Organism: Chamaea fasciata (wrentit) (Eukaryotes > Animals > Birds > Passeriformes)
Derived from the reference map by orthology, which does not show that the pathway is active here.
Only part of this genome's gene assignments is listed here.

Reaction sequence 1
(1) Uracil <=> 5,6-Dihydrouracil. 5,6-Dihydrouracil + NADP+ <=> Uracil + NADPH + H+ (R00978, EC 1.3.1.2). Catalysed by dihydropyrimidine dehydrogenase (NADP+): DPYD (136294563).
(2) 5,6-Dihydrouracil => 3-Ureidopropionate. 5,6-Dihydrouracil + H2O <=> 3-Ureidopropionate (R02269, EC 3.5.2.2). Catalysed by dihydropyrimidinase: DPYS (136285955).
(3) 3-Ureidopropionate => beta-Alanine. 3-Ureidopropionate + H2O <=> beta-Alanine + CO2 + Ammonia (R00905, EC 3.5.1.6). Catalysed by beta-ureidopropionase: UPB1 (136298967).
(4) New starting compound: Thymine => (R)-5,6-Dihydrothymine. (R)-5,6-Dihydrothymine + NADP+ <=> Thymine + NADPH + H+ (R01415, EC 1.3.1.2). Catalysed by dihydropyrimidine dehydrogenase (NADP+): DPYD.
(5) (R)-5,6-Dihydrothymine => (R)-3-Ureidoisobutyrate. (R)-5,6-Dihydrothymine + H2O <=> (R)-3-Ureidoisobutyrate (R03055, EC 3.5.2.2). Catalysed by dihydropyrimidinase: DPYS.
(6) (R)-3-Ureidoisobutyrate => (R)-3-Amino-2-methylpropanoate. (R)-3-Ureidoisobutyrate + H2O <=> (R)-3-Amino-2-methylpropanoate + CO2 + Ammonia (R04666, EC 3.5.1.6). Catalysed by beta-ureidopropionase: UPB1.

Reaction sequence 2 (genes listed for only part of it)
(1) Pantothenate => D-4'-Phosphopantothenate. ATP + Pantothenate <=> ADP + D-4'-Phosphopantothenate (R03018, EC 2.7.1.33). Catalysed by type II pantothenate kinase: PANK2 (136290859), PANK1 (136293985), PANK3 (136297545).
(2) D-4'-Phosphopantothenate => (R)-4'-Phosphopantothenoyl-L-cysteine. ATP + D-4'-Phosphopantothenate + L-Cysteine <=> AMP + Diphosphate + (R)-4'-Phosphopantothenoyl-L-cysteine (R04230, EC 6.3.2.51). Catalysed by phosphopantothenate---cysteine ligase (ATP): PPCS (136300489).
(3) (R)-4'-Phosphopantothenoyl-L-cysteine => Pantetheine 4'-phosphate. (R)-4'-Phosphopantothenoyl-L-cysteine <=> Pantetheine 4'-phosphate + CO2 (R03269, EC 4.1.1.36). Catalysed by phosphopantothenoylcysteine decarboxylase: PPCDC (136296915).
(4) Pantetheine 4'-phosphate <=> Dephospho-CoA. Reaction R03035.
(5) Dephospho-CoA => CoA. Reaction R00130.

Further reactions
L-Valine <=> 3-Methyl-2-oxobutanoic acid. L-Valine + 2-Oxoglutarate <=> 3-Methyl-2-oxobutanoic acid + L-Glutamate (R01214, EC 2.6.1.42). Catalysed by branched-chain amino acid aminotransferase: BCAT1 (136289995).
3-Aminopropanal => beta-Alanine. 3-Aminopropanal + NAD+ + H2O <=> beta-Alanine + NADH + H+ (R00904, EC 1.2.1.3). Catalysed by aldehyde dehydrogenase (NAD+): ALDH2 (136298614), 136299824.
Pantetheine 4'-phosphate <=> Dephospho-CoA. Dephospho-CoA + H2O <=> Pantetheine 4'-phosphate + AMP (R03036, EC 3.6.1.9). Catalysed by ectonucleotide pyrophosphatase/phosphodiesterase family member 1/3: ENPP1 (136286978), ENPP3 (136286979).
CoA + Apo-[acyl-carrier protein] => Acyl-carrier protein + Adenosine 3',5'-bisphosphate. CoA + Apo-[acyl-carrier protein] <=> Adenosine 3',5'-bisphosphate + Acyl-carrier protein (R01625, EC 2.7.8.-). Catalysed by 4'-phosphopantetheinyl transferase: AASDHPPT (136285084).
Pantetheine => Pantetheine 4'-phosphate. ATP + Pantetheine <=> ADP + Pantetheine 4'-phosphate (R02971, EC 2.7.1.33). Catalysed by type II pantothenate kinase: PANK2, PANK1, PANK3.
N-((R)-Pantothenoyl)-L-cysteine => (R)-4'-Phosphopantothenoyl-L-cysteine. ATP + N-((R)-Pantothenoyl)-L-cysteine <=> ADP + (R)-4'-Phosphopantothenoyl-L-cysteine (R04391, EC 2.7.1.33). Catalysed by type II pantothenate kinase: PANK2, PANK1, PANK3.

This pathway is Pantothenate and CoA biosynthesis - Chamaea fasciata (wrentit).
KEGG pathway cfai00770
Class: Metabolism > Metabolism of cofactors and vitamins

Modules complete in this genome
Pyrimidine degradation, uracil => beta-alanine, thymine => 3-aminoisobutanoate (M00046)
